A KEGG organism pathway
Organism: Aotus nancymaae (Ma's night monkey) (Eukaryotes > Animals > Mammals > Primates)
Projected from a reference pathway through KEGG orthologs, so not all of it need apply to this organism.

## Interactions and regulation (reference wiring, genes placed by orthology)
- Acetylcholine activates CHRM1 group (CHRM1, CHRM2, CHRM3, CHRM4, CHRM5).
- L-Adrenaline/L-Noradrenaline activates ADRA1A group (ADRA1A, ADRA1B, ADRA1D, ADRA2A, ADRA2B, ADRA2C, ADRB1, ADRB2, ADRB3).
- Dopamine activates DRD1 group (DRD1, DRD2, DRD3, DRD4, DRD5).
- GHRL activates GHSR.
- KISS1 activates KISS1R.
- POMC activates MC2R/MC3R/MC4R.
- F2 group (F2, PLG, 105713677 [PRSS1_2_3], 105727941 [CTSG]) activates F2R group (F2R, F2RL1, F2RL2, F2RL3).
- UTS2/UTS2B activates UTS2R.
- AVP activates AVPR1A/AVPR1B/AVPR2.
- Anandamide/2-Arachidonoylglycerol activates CNR1/CNR2.
- 2-Acetyl-1-alkyl-sn-glycero-3-phosphocholine activates PTAFR.
- CALCB group (CALCB, ADM, IAPP, 105720227 [CALC]) activates CALCR/CALCRL.
- CRH group (CRH, UCN, UCN3, UCN2) activates CRHR1/CRHR2.
- Calcitonin activates CALCR/CALCRL.
- SLURP1 group (SLURP1, SLURP2, LYPD6, LYPD6B, LYNX1) activates CHRNA1 group (CHRNA1, CHRNA2, CHRNA3, CHRNA4, CHRNA5, CHRNA6, CHRNA7, CHRNA9, CHRNA10, CHRNB1, CHRNB2, CHRNB3, CHRNB4, CHRND, CHRNE, CHRNG).
- N-Acetylaspartylglutamate activates GRIN1 group (GRIN1, GRIN2A, GRIN2B, GRIN2C, GRIN2D, GRIN3A, GRIN3B).
- 4-Aminobutanoate activates GABRA3 group (GABRA3, GABRA4, GABRA2, GABRA5, GABRA6, GABRA1, GABRB1, GABRB3, GABRB2, GABRD, GABRE, GABRG1, GABRG3, GABRG2, GABRP, GABRR2, GABRR1, GABRR3, GABRQ).
- Acetylcholine activates CHRNA1 group.
- Serotonin activates HTR1D group (HTR1D, HTR1E, HTR1F, HTR1A, HTR1B, HTR2B, HTR2C, HTR2A, HTR4, HTR5A, HTR6, HTR7, 105728134 [HTR5]).
- Histamine activates HRH1 group (HRH1, HRH2, HRH3, 105730666 [HRH1]).
- MLN activates MLNR.
- NMU/NMS activates NMUR1/NMUR2.
- NPVF activates NPFFR1/NPFFR2.
- PRLH activates PRLHR.
- GNRH1/GNRH2 activates GNRHR/105730634 [GNRHR].
- TRH activates TRHR.
- GIP activates GIPR.
- GCG activates GCGR.
- GCG activates GLP1R/GLP2R.
- ATP/UTP/ADP activates P2RX2 group (P2RX2, P2RX3, P2RX4, P2RX5, P2RX7, P2RX6).
- L-Glutamate activates GRIA1 group (GRIA1, GRIA2, GRIA3, GRIA4, GRIK1, GRIK2, GRIK3, GRIK4, GRIK5, GRID1, GRID2, GRIN1, GRIN2A, GRIN2B, GRIN2C, GRIN2D, GRIN3A, GRIN3B).
- L-Aspartate activates GRIA1 group.
- L-Cysteate activates GRIA1 group.
- L-Homocysteic acid activates GRIA1 group.
- APELA activates APLNR.
- AGT activates AGTR1/AGTR2.
- APLN activates APLNR.
- NPY/PPY activates NPY1R/NPY5R/105731036 [NPY4R].
- NPB activates NPBWR1/NPBWR2.
- NPS activates NPSR1.
- FSHB/CGA activates FSHR.
- CGA activates LHCGR.
- TSHB/CGA activates TSHR.
- GPHA2/GPHB5 activates TSHR.
- Melatonin activates MTNR1A/MTNR1B/GPR50.
- 1-Acyl-sn-glycerol 3-phosphate activates LPAR4 group (LPAR4, LPAR1, LPAR2, LPAR3).
- GHRH activates GHRHR.
- PTH/PTH2 activates PTH1R/PTH2R.
- ADCYAP1 activates ADCYAP1R1.
- Glycine activates GLRA1 group (GLRA1, GLRA2, GLRA3, GLRB).
- beta-Alanine activates GLRA1 group.
- Taurine activates GLRA1 group.
- N-Arachidonyldopamine activates TRPV1.
- NMB/GRP activates NMBR/GRPR/BRS3.
- KNG1 activates BDKRB1/BDKRB2.
- C3 activates C3AR1.
- Bombesin activates NMBR/GRPR/BRS3.
- NTS activates NTSR1.
- POMC/PENK/PDYN activates OPRD1 group (OPRD1, OPRK1, OPRM1, OPRL1).
- Morphine activates OPRD1 group.
- Endomorphin-1/Endomorphin-2 activates OPRD1 group.
- Prostaglandin D2 activates PTGDR.
- Prostaglandin E2 activates PTGER1 group (PTGER1, PTGER2, PTGER3, PTGER4).
- Sphingosine 1-phosphate/Sphinganine 1-phosphate activates S1PR1 group (S1PR1, S1PR2, S1PR4, S1PR5).
- Leukotriene B4 activates LTB4R2.
- SCT activates SCTR.
- VIP activates VIPR1.
- N-Oleoyldopamine activates TRPV1.
- Anandamide activates TRPV1.
- Porphyrin activates TSPO/135271317 [TSPO].
- Palmitoylethanolamide activates TRPV1.
- C5 activates C5AR1.
- CCK activates CCKAR/CCKBR.
- Lipoxin A4 activates FPR3/FPR2/110567830 [FPR1].
- OXT activates OXTR.
- SST activates SSTR1 group (SSTR1, SSTR2, SSTR3, SSTR4, SSTR5).
- HCRT activates HCRTR1/HCRTR2.
- Prostaglandin F2alpha activates PTGFR.
- Prostaglandin I2 activates PTGIR.
- Thromboxane A2 activates TBXA2R.
- AGT activates MAS1.
- RLN3 group (RLN3, INSL3, INSL5, 105718736 [RLN1_2]) activates RXFP1/RXFP3.
- L-Glutamate/L-Aspartate/L-Cysteate activates GRM1 group (GRM1, GRM2, GRM4, GRM5, GRM6, GRM7, GRM8, 105723316 [GRM3]).
- 110568898 [GH] group (110568898 [GH], 135271675 [GH], 135271676 [GH], 135271677 [GH], 135271678 [GH], 135271707 [GH], 135271710 [GH]) activates GHR.
- Cortisol activates NR3C1.
- Triiodothyronine/Thyroxine activates THRA/THRB.
- EDN1/EDN3 activates EDNRA.
- GAL activates GALR1.
- SPX activates GALR1.
- TAC1/TAC4 activates TACR1.
- TAC1 activates TACR2.
- TAC3/105705276 [TAC3] activates TACR3.
- Adenosine activates ADORA1 group (ADORA1, ADORA2A, ADORA2B, ADORA3).
- ATP/UTP/ADP activates P2RY2 group (P2RY2, P2RY1, P2RY4, LPAR6, P2RY10, LPAR4, GPR35, P2RY8, P2RY11, P2RY13).
- Leukotriene C4/Leukotriene D4/Leukotriene E4 activates CYSLTR1/CYSLTR2.
- 4-Aminobutanoate activates GABBR2/GABBR1/GPR156.
- LEP activates 105710357 [LEPR].
- PRL activates PRLR.
- Progesterone activates PGRMC2/PGRMC1.
- Progesterone activates PAQR9.
- Progesterone activates PGRMC2/PGRMC1.

## Genes
- 105713677: trypsin [K01312; EC 3.4.21.4]
- F2 (105717336): prothrombin isoform X1 [K01313; EC 3.4.21.5]
- PLG (105716498): plasminogen [K01315; EC 3.4.21.7]
- 105727941: cathepsin G [K01319; EC 3.4.21.20]
- KNG1 (105729889): kininogen-1 [K03898]
- F2R (105723890): proteinase-activated receptor 1 [K03914]
- BDKRB1 (105730213): B1 bradykinin receptor [K03915]
- BDKRB2 (105730212): B2 bradykinin receptor isoform X2 [K03916]
- C3 (105706013): complement C3 [K03990]
- C5 (105721246): complement C5 isoform X1 [K03994]
- C3AR1 (105734061): C3a anaphylatoxin chemotactic receptor [K04009]
- C5AR1 (105713161): C5a anaphylatoxin chemotactic receptor 1 [K04010]
- CHRM1 (105718667): muscarinic acetylcholine receptor M1 [K04129]
- CHRM2 (105726315): muscarinic acetylcholine receptor M2 [K04130]
- CHRM3 (105711129): muscarinic acetylcholine receptor M3 [K04131]
- CHRM4 (105717329): muscarinic acetylcholine receptor M4 [K04132]
- CHRM5 (105726128): muscarinic acetylcholine receptor M5 [K04133]
- ADRA1A (105705332): adrenergic receptor alpha-1A [K04135]
- ADRA1B (105723186): adrenergic receptor alpha-1B [K04136]
- ADRA1D (105719341): adrenergic receptor alpha-1D [K04137]
- ADRA2A (105715789): adrenergic receptor alpha-2A [K04138]
- ADRA2B (105711879): adrenergic receptor alpha-2B [K04139]
- ADRA2C (105705260): adrenergic receptor alpha-2C [K04140]
- ADRB1 (110569502): adrenergic receptor beta-1 [K04141]
- ADRB2 (105719106): adrenergic receptor beta-2 [K04142]
- ADRB3 (105733525): adrenergic receptor beta-3 [K04143]
- DRD1 (105726800): dopamine receptor D1 [K04144]
- DRD2 (105729718): dopamine receptor D2 [K04145]
- DRD3 (105725000): dopamine receptor D3 [K04146]
- DRD4 (105719802): dopamine receptor D4 [K04147]
- 105730666: histamine receptor H1 [K04149]
- HRH1 (135268876): histamine H1 receptor [K04149]
- HRH2 (105726803): histamine receptor H2 [K04150]
- HRH3 (105708805): histamine receptor H3 [K04151]
- HTR1D (105708415): 5-hydroxytryptamine receptor 1 [K04153]
- HTR1E (105711506): 5-hydroxytryptamine receptor 1 [K04153]
- HTR1F (105718820): 5-hydroxytryptamine receptor 1 [K04153]
- HTR1A (105723970): 5-hydroxytryptamine receptor 1 [K04153]
- HTR1B (105730574): 5-hydroxytryptamine receptor 1 [K04153]
- HTR2B (105704734): 5-hydroxytryptamine receptor 2B isoform X3 [K04157]
- HTR2C (105716895): 5-hydroxytryptamine receptor 2C [K04157]
- HTR2A (105725931): 5-hydroxytryptamine receptor 2A isoform X1 [K04157]
- HTR4 (105719178): 5-hydroxytryptamine receptor 4 [K04160]
- HTR5A (105712323): 5-hydroxytryptamine receptor 5 [K04161]
- 105728134: 5-hydroxytryptamine receptor 5 [K04161]
- HTR6 (105708651): 5-hydroxytryptamine receptor 6 [K04162]
- HTR7 (105718924): 5-hydroxytryptamine receptor 7 [K04163]
- AGTR1 (105706627): (RefSeq) type-1 angiotensin II receptor [K04166]
- AGTR2 (105733836): angiotensin II receptor type 2 [K04167]
- NMBR (105732386): neuromedin B receptor [K04168]
- GRPR (105704984): gastrin-releasing peptide receptor [K04169]
- BRS3 (105730844): bombesin receptor subtype-3 [K04170]
- 110567830: formyl peptide receptor 1 [K04172]
- FPR3 (105723852): formyl peptide receptor-like [K04173]
- FPR2 (105723864): formyl peptide receptor-like [K04173]
- APLNR (105733837): apelin receptor [K04174]
- CCKAR (105730891): cholecystokinin A receptor [K04194]
- CCKBR (105720330): cholecystokinin B receptor [K04195]
- EDNRA (105718344): endothelin receptor type A [K04197]
- MC2R (105730995): melanocortin 2 receptor [K04200]
- MC3R (105727410): melanocortin 3 receptor [K04201]
- MC4R (105712953): melanocortin 4 receptor [K04202]
- NPY1R (105707903): neuropeptide Y receptor type 1 [K04204]
- 105731036: neuropeptide Y receptor type 4 [K04206]
- NPY5R (105707902): neuropeptide Y receptor type 5 [K04207]
- NTSR1 (105708859): neurotensin receptor 1 [K04211]
- OPRD1 (105708520): delta-type opioid receptor [K04213]
- OPRK1 (105710565): kappa-type opioid receptor [K04214]
- OPRM1 (105717016): mu-type opioid receptor [K04215]
- OPRL1 (105708877): nociceptin receptor [K04216]
- SSTR1 (105728725): somatostatin receptor 1 [K04217]
- SSTR2 (105718168): somatostatin receptor 2 [K04218]
- SSTR3 (105733748): somatostatin receptor 3 [K04219]
- SSTR4 (105724654): somatostatin receptor 4 [K04220]
- SSTR5 (105728391): somatostatin receptor 5 [K04221]
- TACR1 (105717134): tachykinin receptor 1 [K04222]
- TACR2 (105716675): tachykinin receptor 2 [K04223]
- TACR3 (105706255): tachykinin receptor 3 [K04224]
- AVPR1A (105712034): arginine vasopressin receptor 1A [K04226]
- AVPR1B (105722002): arginine vasopressin receptor 1B [K04227]
- AVPR2 (105707109): arginine vasopressin receptor 2 [K04228]
- OXTR (105730050): oxytocin receptor [K04229]
- GALR1 (105726085): galanin receptor 1 [K04230]
- F2RL1 (105723888): proteinase-activated receptor 2 isoform X1 [K04234]
- F2RL2 (105723892): proteinase-activated receptor 3 [K04235]
- F2RL3 (105710977): proteinase-activated receptor 4 [K04236]
- HCRTR1 (105708571): hypocretin (orexin) receptor 1 [K04238]
- HCRTR2 (105709647): hypocretin (orexin) receptor 2 [K04239]
- NPFFR1 (105722592): neuropeptide FF receptor 1 [K04240]
- UTS2R (105717531): urotensin 2 receptor [K04241]
- FSHR (105726160): follicle stimulating hormone receptor [K04247]
- LHCGR (105726159): lutropin-choriogonadotropic hormone receptor [K04248]
- TSHR (105734159): thyrotropin receptor [K04249]
- PTGER1 (105720942): prostaglandin E receptor 1 [K04258]
- PTGER2 (105716423): prostaglandin E2 receptor EP2 subtype [K04259]
- PTGER3 (105710325): prostaglandin E receptor 3 [K04260]
- PTGER4 (105722511): prostaglandin E2 receptor EP4 subtype [K04261]
- PTGFR (105710438): prostaglandin F receptor [K04262]
- PTGIR (105713082): prostacyclin receptor [K04263]
- TBXA2R (105705844): thromboxane A2 receptor [K04264]
- ADORA1 (105722160): adenosine receptor A1 [K04265]
- ADORA2A (105718468): adenosine receptor A2a [K04266]
- ADORA2B (110569112): adenosine receptor A2b [K04267]
- ADORA3 (105727939): adenosine receptor A3 [K04268]
- P2RY2 (105720397): P2Y purinoceptor 2 [K04269]
- P2RY1 (105706637): P2Y purinoceptor 1 [K04270]
- P2RY4 (105722966): P2Y purinoceptor 4 [K04271]
- LPAR6 (105725922): lysophosphatidic acid receptor 6 [K04273]
- P2RY10 (105719602): P2Y purinoceptor 10 [K04274]
- LPAR4 (105719603): lysophosphatidic acid receptor 4 [K04275]
- GPR35 (105725843): C-X-C chemokine receptor type 8 [K04276]
- CNR1 (105711496): cannabinoid receptor 1 [K04277]
- CNR2 (105708467): cannabinoid receptor 2 [K04278]
- PTAFR (105708494): platelet-activating factor receptor [K04279]
- 105730634: gonadotropin-releasing hormone receptor [K04280]
- GNRHR (105731588): gonadotropin-releasing hormone receptor [K04280]
- TRHR (105710825): thyrotropin-releasing hormone receptor [K04282]
- GHSR (105727045): growth hormone secretagogue receptor [K04284]
- MTNR1A (105717594): melatonin receptor type 1A [K04285]
- MTNR1B (105711910): melatonin receptor type 1B [K04286]
- GPR50 (105734499): G protein-coupled receptor 50 [K04287]
- S1PR1 (105726885): sphingosine 1-phosphate receptor 1 [K04288]
- LPAR1 (105708028): lysophosphatidic acid receptor 1 [K04289]
- LPAR2 (105711041): lysophosphatidic acid receptor 2 [K04291]
- S1PR2 (105706108): sphingosine 1-phosphate receptor 2 [K04292]
- S1PR4 (105706195): sphingosine 1-phosphate receptor 4 [K04293]
- LPAR3 (105710451): lysophosphatidic acid receptor 3 [K04294]
- S1PR5 (105705978): sphingosine 1-phosphate receptor 5 [K04295]
- LTB4R2 (105727819): leukotriene B4 receptor 2 [K04297]
- MAS1 (105716522): proto-oncogene Mas [K04303]
- RXFP1 (105704551): relaxin family peptide receptor 1 [K04306]
- PRLHR (105714198): prolactin releasing hormone receptor [K04314]
- MCHR1 (105721826): melanin-concentrating hormone receptor 1 [K04320]
- CYSLTR1 (105719604): cysteinyl leukotriene receptor 1 [K04322]
- CYSLTR2 (105725916): cysteinyl leukotriene receptor 2 [K04323]
- PTGDR (105716424): prostaglandin D2 receptor [K04332]
- CALCR (105716299): calcitonin receptor [K04576]
- CALCRL (105725139): calcitonin receptor-like [K04577]
- CRHR1 (105711245): corticotropin releasing hormone receptor 1 [K04578]
- CRHR2 (105732861): corticotropin releasing hormone receptor 2 [K04579]
- GIPR (105713024): gastric inhibitory polypeptide receptor [K04580]
- GLP1R (105725344): glucagon-like peptide 1 receptor [K04581]
- GLP2R (105720852): glucagon-like peptide 2 receptor [K04582]
- GCGR (105717514): glucagon receptor [K04583]
- GHRHR (105732864): growth hormone releasing hormone receptor [K04584]
- PTH1R (105707527): parathyroid hormone receptor 1 [K04585]
- PTH2R (105712854): parathyroid hormone receptor 2 [K04586]
- ADCYAP1R1 (105732859): pituitary adenylate cyclase-activating polypeptide type I receptor [K04587]
- SCTR (105728144): secretin receptor [K04588]
- VIPR1 (105722549): vasoactive intestinal peptide receptor 1 [K04589]
- GRM1 (105717520): metabotropic glutamate receptor 1 [K04603]
- GRM5 (105711929): metabotropic glutamate receptor 5 [K04604]
- GRM2 (105722877): metabotropic glutamate receptor 2 [K04605]
- 105723316: metabotropic glutamate receptor 3 isoform X1 [K04606]
- GRM4 (105723489): metabotropic glutamate receptor 4 [K04607]
- GRM6 (105716739): metabotropic glutamate receptor 6 [K04608]
- GRM7 (105730012): metabotropic glutamate receptor 7 [K04609]
- GRM8 (105732091): metabotropic glutamate receptor 8 [K04610]
- GABBR2 (105733375): gamma-aminobutyric acid type B receptor [K04615]
- GABBR1 (105734583): gamma-aminobutyric acid type B receptor [K04615]
- GPR156 (105725010): gamma-aminobutyric acid type B receptor-like [K04617]
- CHRNA1 (105708061): nicotinic acetylcholine receptor alpha-1 [K04803]
- CHRNA2 (105705330): nicotinic acetylcholine receptor alpha-2 [K04804]
- CHRNA3 (105720874): nicotinic acetylcholine receptor alpha-3 [K04805]
- CHRNA4 (105708836): nicotinic acetylcholine receptor alpha-4 [K04806]
- CHRNA5 (105720873): nicotinic acetylcholine receptor alpha-5 [K04807]
- CHRNA6 (105733589): nicotinic acetylcholine receptor alpha-6 [K04808]
- CHRNA7 (105730958): nicotinic acetylcholine receptor alpha-7 [K04809]
- CHRNA9 (105732705): nicotinic acetylcholine receptor alpha-9 [K04810]
- CHRNA10 (105720372): nicotinic acetylcholine receptor alpha-10 [K04811]
- CHRNB1 (105720740): nicotinic acetylcholine receptor beta-1 [K04812]
- CHRNB2 (105733721): nicotinic acetylcholine receptor beta-2 [K04813]
- CHRNB3 (105733524): nicotinic acetylcholine receptor beta-3 [K04814]
- CHRNB4 (105710504): nicotinic acetylcholine receptor beta-4 [K04815]
- CHRND (105704697): nicotinic acetylcholine receptor delta [K04816]
- CHRNE (105722835): nicotinic acetylcholine receptor epsilon [K04817]
- CHRNG (105704703): nicotinic acetylcholine receptor gamma [K04818]
- NMUR1 (105704698): neuromedin U receptor 1 [K05052]
- NMUR2 (105715952): neuromedin U receptor 2 [K05053]
- MCHR2 (105711429): melanin-concentrating hormone receptor 2 [K05054]
- 105710357: leptin receptor [K05062]
- GHR (105704541): growth hormone receptor [K05080]
- PRLR (105722476): prolactin receptor [K05081]
- GABRA3 (105708108): gamma-aminobutyric acid receptor subunit alpha [K05175]
- GABRA4 (105709265): gamma-aminobutyric acid receptor subunit alpha [K05175]
- GABRA2 (105709288): gamma-aminobutyric acid receptor subunit alpha [K05175]
- GABRA5 (105722683): gamma-aminobutyric acid receptor subunit alpha [K05175]
- GABRA6 (105723198): gamma-aminobutyric acid receptor subunit alpha [K05175]
- GABRA1 (105723199): gamma-aminobutyric acid receptor subunit alpha [K05175]
- GABRB1 (105709208): gamma-aminobutyric acid receptor subunit beta [K05181]
- GABRB3 (105722684): gamma-aminobutyric acid receptor subunit beta [K05181]
- GABRB2 (105723197): gamma-aminobutyric acid receptor subunit beta [K05181]
- GABRD (105727782): gamma-aminobutyric acid receptor subunit delta [K05184]
- GABRE (105708107): gamma-aminobutyric acid receptor subunit epsilon [K05185]
- GABRG1 (105709302): gamma-aminobutyric acid receptor subunit gamma [K05186]
- GABRG3 (105722667): gamma-aminobutyric acid receptor subunit gamma [K05186]
- GABRG2 (105723127): gamma-aminobutyric acid receptor subunit gamma [K05186]
- GABRP (105723229): gamma-aminobutyric acid receptor subunit pi [K05189]
- GABRR2 (105711478): gamma-aminobutyric acid receptor subunit rho [K05190]
- GABRR1 (105711508): gamma-aminobutyric acid receptor subunit rho [K05190]
- GABRR3 (105732135): gamma-aminobutyric acid receptor subunit rho [K05190]
- GABRQ (105708109): gamma-aminobutyric acid receptor subunit theta [K05192]
- GLRA1 (105724148): (RefSeq) glycine receptor subunit alpha-1 isoform X1 [K05193]
- GLRA2 (105705150): glycine receptor alpha-2 [K05194]
- GLRA3 (105718866): glycine receptor alpha-3 [K05195]
- GLRB (105714538): (RefSeq) glycine receptor subunit beta [K05196]
- GRIA1 (105722087): glutamate receptor 1 [K05197]
- GRIA2 (105714537): glutamate receptor 2 [K05198]
- GRIA3 (105733158): glutamate receptor 3 [K05199]
- GRIA4 (105732388): glutamate receptor 4 [K05200]
- GRIK1 (105713071): glutamate receptor, ionotropic kainate 1 [K05201]
- GRIK2 (105707452): glutamate receptor, ionotropic kainate 2 [K05202]
- GRIK3 (105708142): glutamate receptor, ionotropic kainate 3 [K05203]
- GRIK4 (105729497): glutamate receptor, ionotropic kainate 4 [K05204]
- GRIK5 (105723457): glutamate receptor, ionotropic kainate 5 [K05205]
- GRID1 (105731881): glutamate receptor delta-1 subunit [K05206]
- GRID2 (105707019): glutamate receptor delta-2 subunit [K05207]
- GRIN1 (105712228): glutamate receptor ionotropic, NMDA 1 [K05208]
- GRIN2A (105714343): glutamate receptor ionotropic, NMDA 2A [K05209]
- GRIN2B (105713863): glutamate receptor ionotropic, NMDA 2B [K05210]
- GRIN2C (105718145): glutamate receptor ionotropic, NMDA 2C [K05211]
- GRIN2D (105713004): glutamate receptor ionotropic, NMDA 2D [K05212]
- GRIN3A (105727319): glutamate receptor ionotropic, NMDA 3A [K05213]
- GRIN3B (105705872): glutamate receptor ionotropic, NMDA 3B [K05214]
- P2RX2 (105709077): P2X purinoceptor 2 [K05216]
- P2RX3 (105733823): P2X purinoceptor 3 [K05217]
- P2RX4 (105728527): P2X purinoceptor 4 [K05218]
- P2RX5 (105714407): P2X purinoceptor 5 [K05219]
- P2RX7 (105728529): P2X purinoceptor 7 [K05220]
- P2RX6 (105726928): P2X purinoceptor 6 [K05221]
- TRPV1 (105714463): transient receptor potential cation channel subfamily V member 1 [K05222]
- NMB (105714919): neuromedin B [K05223]
- GRP (105712986): gastrin-releasing peptide [K05224]
- APLN (105721636): apelin [K05225]
- CCK (105722552): cholecystokinin [K05226]
- EDN3 (105727572): endothelin-3 [K05227]
- POMC (105717891): proopiomelanocortin [K05228]
- NPY (105713920): neuropeptide Y [K05232]
- PPY (105711280): pancreatic polypeptide [K05234]
- NTS (105709916): neurotensin [K05235]
- SST (105729903): somatostatin [K05237]
- TAC1 (105716187): tachykinin 1 [K05239]
- 105705276: tachykinin 3 [K05240]
- TAC3 (105729128): tachykinin 3 [K05240]
- TAC4 (105724699): tachykinin 4 [K05241]
- AVP (105719066): arginine vasopressin [K05242]
- OXT (105719117): oxytocin-neurophysin 1 [K05243]
- GAL (105717677): galanin [K05244]
- HCRT (110568890): hypocretin (orexin) neuropeptide [K05246]
- UTS2 (105731781): urotensin 2 [K05248]
- NMU (105709217): neuromedin U [K05249]
- FSHB (105717389): follitropin subunit beta [K05250]
- TSHB (105727010): thyrotropin subunit beta [K05251]
- GNRH1 (105705397): gonadotropin-releasing hormone [K05252]
- GNRH2 (105711412): gonadotropin-releasing hormone [K05252]
- TRH (105731433): thyrotropin-releasing hormone [K05253]
- GHRL (105730552): ghrelin [K05254]
- CRH (105724853): corticotropin-releasing hormone [K05256]
- UCN3 (105710859): urocortin 2/3 [K05257]
- UCN2 (105727661): urocortin 2/3 [K05257]
- GIP (105717064): gastric inhibitory polypeptide [K05258]
- GCG (105708864): glucagon [K05259]
- GHRH (105719029): growth hormone-releasing hormone [K05260]
- PTH (105720087): parathyroid hormone [K05261]
- ADCYAP1 (105712123): pituitary adenylate cyclase-activating polypeptide [K05262]
- SCT (105719801): secretin [K05263]
- VIP (105717147): vasoactive intestinal peptide [K05264]
- MLN (105723499): motilin [K05265]
- MLNR (105725912): motilin receptor [K05266]
- NPB (110567282): preproneuropeptide B [K05267]
- NPBWR1 (110568716): neuropeptides B/W receptor 1 [K05268]
- PRLH (105704676): prolactin-releasing peptide [K05269]
- LEP (105732100): leptin [K05424]
- 110568898: somatotropin-like [K05438]
- 135271675: somatotropin-like [K05438]
- 135271676: somatotropin-like [K05438]
- 135271677: somatotropin-like [K05438]
- 135271678: somatotropin-like [K05438]
- 135271707: somatotropin-like isoform X1 [K05438]
- 135271710: somatotropin-like isoform X1 [K05438]
- PRL (105721459): prolactin [K05439]
- THRA (105717039): thyroid hormone receptor alpha [K05547]
- TSPO (105734202): (RefSeq) translocator protein [K05770]
- 135271317: translocator protein-like [K05770]
- NR3C1 (105722339): glucocorticoid receptor [K05771]
- DRD5 (105727229): dopamine receptor D5 [K05840]
- IAPP (105705763): islet amyloid polypeptide [K08039]
- THRB (105705602): thyroid hormone receptor beta [K08362]
- KISS1R (105705873): KISS1 receptor [K08374]
- NPFFR2 (105725394): neuropeptide FF receptor 2 [K08375]
- NPSR1 (105723327): neuropeptide S receptor [K08376]
- NPBWR2 (105708863): neuropeptides B/W receptor 2 [K08377]
- P2RY8 (105730449): P2Y purinoceptor 8 [K08386]
- P2RY11 (105706065): P2Y purinoceptor 11 [K08387]
- P2RY13 (105706576): P2Y purinoceptor 13 [K08388]
- RXFP3 (105722466): relaxin family peptide receptor 3 [K08397]
- CGA (105711484): glycoprotein hormones alpha chain [K08522]
- AGT (105722357): angiotensinogen [K09821]
- 105720227: calcitonin [K12332]
- CALCB (105720228): calcitonin [K12332]
- ADM (105720269): adrenomedullin [K12333]
- PDYN (105719298): (RefSeq) proenkephalin-B [K15840]
- EDN1 (105733898): endothelin-1 [K16366]
- PGRMC2 (105731341): (RefSeq) membrane-associated progesterone receptor component 2 [K17278]
- PGRMC1 (105733457): (RefSeq) membrane-associated progesterone receptor component 1 [K17278]
- PENK (105724889): (RefSeq) proenkephalin-A [K18832]
- 105718736: relaxin 1/2 [K21998]
- INSL3 (105710975): insulin-like 3 [K21999]
- RLN3 (105720994): relaxin 3 [K22000]
- INSL5 (105710230): insulin-like 5 [K22001]
- KISS1 (105722005): metastasis-suppressor KiSS-1 [K23140]
- UCN (105733121): urocortin [K23142]
- PTH2 (105722918): tuberoinfundibular peptide of 39 residues [K23143]
- SLURP1 (105728091): secreted Ly-6/uPAR-related protein 1 [K23681]
- SLURP2 (135268072): secreted Ly-6/uPAR-related protein 2 [K23682]
- UTS2B (105714860): urotensin-2B [K24267]
- APELA (105731218): apelin receptor early endogenous ligand [K25355]
- LYPD6 (105720514): Ly-6/uPAR domain-containing protein 6 [K25367]
- LYPD6B (105720515): Ly-6/uPAR domain-containing protein 6B [K25368]
- LYNX1 (105728093): Ly-6/neurotoxin-like protein 1 [K25369]
- GPHA2 (110566989): glycoprotein hormone alpha-2 [K25483]
- GPHB5 (105725194): glycoprotein hormone beta-5 [K25484]
- NMS (105733434): neuromedin S [K25690]
- NPS (105725209): neuropeptide S [K25691]
- NPVF (105713929): pro-FMRFamide-related neuropeptide VF [K25692]
- SPX (105705770): spexin [K25694]
- PAQR9 (105706636): membrane progestin receptor epsilon [K26170]
- OGFR (105708900): opioid growth factor receptor [K27951]
- OGFRL1 (105730557): opioid growth factor receptor [K27951]
- TSPO2 (105714595): (RefSeq) translocator protein 2 [K28974]

This pathway is Neuroactive ligand-receptor interaction - Aotus nancymaae (Ma's night monkey).
KEGG pathway anan04080
Class: Environmental Information Processing > Signaling molecules and interaction
